Organism: Homo sapiens
Evidence: text mining, prediction, high-throughput screens or automatic expansion of pathway diagrams; not curated as such by hand

Text-mined or predicted regulation:
- Transcription factors without a cited paper, each regulates transcription of [this gene product]: CEBPA [HOCOMOCO, JASPAR, PAZAR, DoRothEA confidence C]; CEBPB, ESRRA, HNF4G, TCF12, ZZZ3 [ENCODE-proximal]; CTCF, EGR1, TFAP2C [PAZAR, DoRothEA confidence D]; EP300 [ENCODE-distal, ENCODE-proximal]; HMGN3, MBD3 [ReMap, DoRothEA confidence D]; HNF4A [ENCODE-proximal, PAZAR, DoRothEA confidence D]; MYC [ENCODE-distal]

Target: SLC2A4RG
Identifier: Q9NR83
Protein name: SLC2A4 regulator